Organism: Eucalyptus grandis
Source: MapMan bin assignment (MapMan 3, Phytozome 201)

Genes assigned to this bin (1):
- n-methyl-calystegine b2

MapMan bin: secondary metabolism > N misc > alkaloid-like
Identifier: 16.4.1.1007
Parent bin: secondary metabolism > N misc > alkaloid-like
